Organism: Acinetobacter boissieri. Proteins placed by automatic annotation (unreviewed entries).

Member: thymidylate synthase (EC 2.1.1.45). Genes: thyA (SAMN05421733_11038, A0A1G6J704)
  dUMP + (6R)-5,10-methylene-5,6,7,8-tetrahydrofolate = 7,8-dihydrofolate + dTMP [RHEA:12104]

Pathway: dTTP biosynthesis (pyrimidine metabolism) in Acinetobacter boissieri.
